Organism: Rhodobium orientis. Proteins placed by automatic annotation (unreviewed entries).

Sub-pathway: UDP from UMP (UMPK route)
Step 1 of 1: UMP kinase (EC 2.7.4.22). Genes: pyrH (CH339_05910, A0A327JQB4)
  UMP + ATP = UDP + ADP [RHEA:24400]

Sub-pathway: CTP from UDP
Step 2 of 2: CTP synthase (glutamine hydrolyzing) (EC 6.3.4.2). Genes: pyrG (CH339_04765, A0A327JR99)
  UTP + L-glutamine + ATP + H2O = CTP + L-glutamate + ADP + phosphate + 2 H(+) [RHEA:26426]
  UTP + NH4(+) + ATP = CTP + ADP + phosphate + 2 H(+) [RHEA:16597]
  L-glutamine + H2O = L-glutamate + NH4(+) [RHEA:15889]

Pathway: CTP biosynthesis via de novo pathway (pyrimidine metabolism) in Rhodobium orientis.
